Molybdopterin biosynthesis in Equus caballus

Class: Cofactor biosynthesis. Proteins placed by automatic annotation (unreviewed entries).

Member: molybdopterin synthase (EC 2.8.1.12). Genes: MOCS2 (F6S763)
  2 [molybdopterin-synthase sulfur-carrier protein]-C-terminal-Gly-aminoethanethioate + cyclic pyranopterin phosphate + H2O = molybdopterin + 2 [molybdopterin-synthase sulfur-carrier protein]-C-terminal Gly-Gly + 2 H(+) [RHEA:26333]
Member: molybdopterin molybdotransferase (EC 2.10.1.1); molybdopterin adenylyltransferase (EC 2.7.7.75). Genes: GPHN (F6VUB5)
  adenylyl-molybdopterin + molybdate = Mo-molybdopterin + AMP + H(+) [RHEA:35047]
  molybdopterin + ATP + H(+) = adenylyl-molybdopterin + diphosphate [RHEA:31331]
Member: molybdopterin-synthase adenylyltransferase (EC 2.7.7.80); molybdopterin synthase sulfurtransferase (EC 2.8.1.11). Genes: MOCS3 (F6Q0Z3)
  [molybdopterin-synthase sulfur-carrier protein]-C-terminal Gly-Gly + ATP + H(+) = [molybdopterin-synthase sulfur-carrier protein]-C-terminal Gly-Gly-AMP + diphosphate [RHEA:43616]
  [molybdopterin-synthase sulfur-carrier protein]-C-terminal Gly-Gly-AMP + S-sulfanyl-L-cysteinyl-[cysteine desulfurase] + AH2 = [molybdopterin-synthase sulfur-carrier protein]-C-terminal-Gly-aminoethanethioate + L-cysteinyl-[cysteine desulfurase] + A + AMP + 2 H(+) [RHEA:48612]
Member: cyclic pyranopterin monophosphate synthase (EC 4.6.1.17); GTP 3',8-cyclase (EC 4.1.99.22). Genes: MOCS1 (A0A3Q2LQJ5)
  (8S)-3',8-cyclo-7,8-dihydroguanosine 5'-triphosphate = cyclic pyranopterin phosphate + diphosphate [RHEA:49580]
  GTP + AH2 + S-adenosyl-L-methionine = (8S)-3',8-cyclo-7,8-dihydroguanosine 5'-triphosphate + 5'-deoxyadenosine + L-methionine + A + H(+) [RHEA:49576]
Other members. Genes: GPHN (A0A3Q2GUE1)
